Alternate Carbon Metabolism in Lactobacillus ozensis DSM 23829 JCM 17196
Subsystem of EMBL GEMs Lactobacillus ozensis DSM 23829 JCM 17196, a genome-scale metabolic model of Lactobacillus ozensis DSM 23829 JCM 17196. It holds 29 reactions and 17 genes.
The model file names no subsystems; reactions are grouped by the subsystem or pathway that their identifiers have in BiGG, VMH, KEGG or MetaCyc, so a group may be only a fragment of its pathway.

1. S-Propane-1,2-diol facilitated transport
   (S)-Propane-1,2-diol [extracellular space] ⇌ (S)-Propane-1,2-diol [cytosol]

2. Arabinose-5-phosphate isomerase, EC 5.3.1.13
   D-Ribulose 5-phosphate ⇌ D-Arabinose 5-phosphate  (cytosol)

3. N-acetyl-D-mannosamine kinase, EC 2.7.1.60
   N-Acetyl-D-mannosamine + ATP → N-Acetyl-D-mannosamine 6-phosphate + ADP + H+  (cytosol)
   Genes: WP_056965713.1

4. N-acetylmannosamine 6-phosphate epimerase, EC 5.1.3.9
   N-Acetyl-D-mannosamine 6-phosphate ⇌ N-Acetyl-D-glucosamine 6-phosphate  (cytosol)

5. L-fucose isomerase, EC 5.3.1.3
   D Arabinose ⇌ D-Ribulose  (cytosol)
   Genes: WP_056966082.1

6. Cytidine hydrolase, EC 3.2.2.8
   Cytidine + H2O → Cytosine + D-Ribose  (cytosol)
   Genes: WP_056965609.1

7. Ribokinase, EC 2.7.1.15
   ATP + D-Ribose → ADP + H+ + Alpha-D-Ribose 5-phosphate  (cytosol)
   Genes: WP_056965599.1

8. Phosphopentomutase, EC 5.4.2, 5.4.2.2, 5.4.2.7
   Alpha-D-Ribose 1-phosphate ⇌ Alpha-D-Ribose 5-phosphate  (cytosol)
   Genes: WP_054658017.1

9. Ribose 5-phosphate phosphatase
   H2O + Alpha-D-Ribose 5-phosphate → Phosphate + D-Ribose  (cytosol)
   Genes: WP_056965608.1

10. Deoxyribokinase, EC 2.7.1.15
   ATP + Deoxyribose → 2-Deoxy-D-ribose 5-phosphate + ADP + H+  (cytosol)
   Genes: WP_056965599.1

11. Phosphopentomutase 2 (deoxyribose), EC 5.4.2.7
   2-Deoxy-D-ribose 1-phosphate ⇌ 2-Deoxy-D-ribose 5-phosphate  (cytosol)
   Genes: WP_054658017.1

12. Gluconokinase, EC 2.7.1.12
   ATP + D-Gluconate → 6-Phospho-D-gluconate + ADP + H+  (cytosol)
   Genes: WP_056966196.1

13. Hydroxypyruvate reductase (NADH), EC 1.1.1.81
   H+ + Hydroxypyruvate + NADH → (R)-Glycerate + NAD+  (cytosol)
   Genes: WP_082605267.1

14. Hydroxypyruvate reductase (NADPH), EC 1.1.1.81
   H+ + Hydroxypyruvate + NADPH → (R)-Glycerate + NADP+  (cytosol)
   Genes: WP_082605267.1

15. Methylmalonyl-CoA mutase
   Succinyl-CoA → (S)-Methylmalonyl-CoA  (cytosol)

16. Phosphoglucomutase, EC 5.4.2.5
   D-Glucose 1-phosphate ⇌ D-Glucose 6-phosphate  (cytosol)
   Genes: WP_056966641.1

17. Phosphomannomutase, EC 5.4.2.8
   D-Mannose 1-phosphate ⇌ D-Mannose 6-phosphate  (cytosol)
   Genes: WP_056965547.1

18. Mannose 6-phosphate phosphatase
   H2O + D-Mannose 6-phosphate → D-Mannose + Phosphate  (cytosol)
   Genes: WP_056965608.1

19. Trehalose-6-phosphate hydrolase, EC 3.2.1.93
   H2O + Alpha,alpha'-Trehalose 6-phosphate → D-Glucose 6-phosphate + D-Glucose  (cytosol)
   Genes: WP_056966996.1

20. UDPglucose 4-epimerase, EC 5.1.3.2
   UDPglucose ⇌ UDPgalactose  (cytosol)
   Genes: WP_056965536.1

21. Uridine hydrolase, EC 3.2.2.3
   H2O + Uridine → D-Ribose + Uracil  (cytosol)
   Genes: WP_056965609.1

22. Acetate-CoA ligase (ADP-forming), EC 6.2.1.13
   ATP + CoA + Propionate (n-C3:0) → ADP + Phosphate + Propanoyl-CoA  (cytosol)

23. Phosphate acetyltransferase, EC 2.3.1.8
   Phosphate + Propanoyl-CoA → CoA + Propanoyl phosphate  (cytosol)
   Genes: WP_056966627.1

24. Propionate kinase, EC 2.7.2.15
   ADP + Propanoyl phosphate ⇌ ATP + Propionate (n-C3:0)  (cytosol)
   Genes: WP_054658292.1

25. D-fructose 6-phosphate phosphatase
   D-Fructose 6-phosphate + H2O → D-Fructose + Phosphate  (cytosol)
   Genes: WP_056965608.1

26. Hexokinase (D-fructose:ATP), EC 2.7.1.4
   ATP + D-Fructose → ADP + D-Fructose 6-phosphate + H+  (cytosol)
   Genes: WP_056965816.1

27. Glycerol-3-phosphate dehydrogenase (NADP), EC 1.1.1.94
   Glycerol 3-phosphate + NADP+ ⇌ Dihydroxyacetone phosphate + H+ + NADPH  (cytosol)
   Genes: WP_056965715.1

28. Glycerol-3-phosphatase, EC 3.1.3.21
   Glycerol 3-phosphate + H2O → Glycerol + Phosphate  (cytosol)
   Genes: WP_056965608.1

29. Glycerol kinase, EC 2.7.1.30
   ATP + Glycerol → ADP + Glycerol 3-phosphate + H+  (cytosol)
   Genes: WP_056966356.1